DTMP biosynthesis via salvage pathway in Vibrio mimicus

Class: Pyrimidine metabolism. Proteins placed by automatic annotation (unreviewed entries).

Sub-pathway: dTMP from thymine
Step 1 of 2: thymidine phosphorylase (EC 2.4.2.4); pyrimidine-nucleoside phosphorylase (EC 2.4.2.2). Genes: deoA (AL544_010775, A0A2J9UYC0)
  thymidine + phosphate = 2-deoxy-alpha-D-ribose 1-phosphate + thymine [RHEA:16037]
